L-phenylalanine degradation in Perca fluviatilis

Class: Amino-acid degradation. Proteins placed by automatic annotation (unreviewed entries).

Sub-pathway: acetoacetate and fumarate from L-phenylalanine
Step 1 of 6: phenylalanine 4-monooxygenase (EC 1.14.16.1). Genes: PFLUV_G00262780 (A0A6A5E020)
  (6R)-L-erythro-5,6,7,8-tetrahydrobiopterin + L-phenylalanine + O2 = (4aS,6R)-4a-hydroxy-L-erythro-5,6,7,8-tetrahydrobiopterin + L-tyrosine [RHEA:20273]
Step 2 of 6: tyrosine transaminase (EC 2.6.1.5); aromatic-amino-acid transaminase (EC 2.6.1.57). Genes: PFLUV_G00104790 (A0A6A5EZ77)
  L-tyrosine + 2-oxoglutarate = 3-(4-hydroxyphenyl)pyruvate + L-glutamate [RHEA:15093]
Step 4 of 6: homogentisate 1,2-dioxygenase (EC 1.13.11.5). Genes: PFLUV_G00255110 (A0A6A5EA22)
  homogentisate + O2 = 4-maleylacetoacetate + H(+) [RHEA:15449]
Step 5 of 6: maleylacetoacetate isomerase (EC 5.2.1.2); glutathione transferase (EC 2.5.1.18). Genes: PFLUV_G00234030 (A0A6A5E848)
  4-maleylacetoacetate = 4-fumarylacetoacetate [RHEA:14817]
  RX + glutathione = an S-substituted glutathione + a halide anion + H(+) [RHEA:16437]
Step 6 of 6: fumarylacetoacetase (EC 3.7.1.2). Genes: PFLUV_G00028440 (A0A6A5FB64)
  4-fumarylacetoacetate + H2O = acetoacetate + fumarate + H(+) [RHEA:10244]
